MapMan bin: RNA processing > RNA modification > dihydrouridylation
Species: Gossypium hirsutum
Database: MapMan bin assignment (PLAZA 5.0)
Identifier: 16.5.4
Parent bin: RNA processing > RNA modification
Child terms with annotated genes: RNA processing > RNA modification > dihydrouridylation > tRNA dihydrouridine synthase (8)

RNA processing > RNA modification > dihydrouridylation > tRNA dihydrouridine synthase (8):
Gohir.D08G164700, Gohir.A02G146800, Gohir.D13G090800, Gohir.D03G033700, Gohir.A02G155700, Gohir.A13G086645, Gohir.A08G143700, Gohir.D03G024900
